Pathway: Phenylalanine, tyrosine and tryptophan biosynthesis - Neodiprion pinetum (white pine sawfly)
KEGG pathway npt00400
Organism: Neodiprion pinetum (white pine sawfly) (Eukaryotes > Animals > Insects > Hymenoptera)
The steps and any description are KEGG's general ones. This genome's genes are matched to them by orthology.
Class: Metabolism > Amino acid metabolism

## Reactions
Phenylpyruvate <=> L-Phenylalanine. L-Phenylalanine + 2-Oxoglutarate <=> Phenylpyruvate + L-Glutamate (R00694, EC 2.6.1.1, 2.6.1.5). Catalysed by tyrosine aminotransferase: Tat (124211857); aspartate aminotransferase, cytoplasmic: Got1 (124217121); aspartate aminotransferase, mitochondrial: Got2 (124211638), 124218568, 124219370.
3-(4-Hydroxyphenyl)pyruvate <=> L-Tyrosine. L-Tyrosine + 2-Oxoglutarate <=> 3-(4-Hydroxyphenyl)pyruvate + L-Glutamate (R00734, EC 2.6.1.1, 2.6.1.5). Catalysed by tyrosine aminotransferase: Tat; aspartate aminotransferase, cytoplasmic: Got1; aspartate aminotransferase, mitochondrial: Got2, 124218568, 124219370.
L-Phenylalanine => L-Tyrosine. Tetrahydrobiopterin + L-Phenylalanine + Oxygen <=> Dihydrobiopterin + L-Tyrosine + H2O (R01795, EC 1.14.16.1). Catalysed by phenylalanine-4-hydroxylase: Hn (124211090).
